Amino acid metabolism > degradation > cysteine > cysteine desulfhydrase
Punica granatum, MapMan bin assignment (PLAZA 5.0)

Identifier: 4.2.6.3
Parent bin: Amino acid metabolism > degradation > cysteine

Genes assigned to this bin (1):
- PGR083G1170
